Glycolysis / Gluconeogenesis in Vagococcus teuberi DSM 21459
Subsystem of EMBL GEMs Vagococcus teuberi DSM 21459, a genome-scale metabolic model of Vagococcus teuberi DSM 21459. It holds 19 reactions and 22 genes.
The model file names no subsystems; reactions are grouped by the subsystem or pathway that their identifiers have in BiGG, VMH, KEGG or MetaCyc, so a group may be only a fragment of its pathway.

1. Alcohol dehydrogenase (ethanol, NADP), EC 1.1.1.1, 1.1.1.184, 1.1.1.2
   Ethanol + Nicotinamide adenine dinucleotide phosphate <=> Acetaldehyde + H+ + Nicotinamide adenine dinucleotide phosphate - reduced  (cytosol)

2. Enolase, EC 4.2.1.11
   D-Glycerate 2-phosphate <=> H2O + Phosphoenolpyruvate  (cytosol)
   Genes: WP_071457113.1

3. Pyruvate kinase, EC 2.7.1.40
   ADP + H+ + Phosphoenolpyruvate => ATP + Pyruvate  (cytosol)
   Genes: WP_071457062.1

4. L-lactate dehydrogenase, EC 1.1.1.27
   L-Lactate + Nicotinamide adenine dinucleotide <=> H+ + Nicotinamide adenine dinucleotide - reduced + Pyruvate  (cytosol)
   Genes: WP_071456001.1

5. Pyruvate dehydrogenase, EC 2.3.1.12
   Coenzyme A + Nicotinamide adenine dinucleotide + Pyruvate => Acetyl-CoA + CO2 + Nicotinamide adenine dinucleotide - reduced  (cytosol)
   Genes: (WP_071457406.1 and WP_071457407.1 and WP_071457408.1) or (WP_071457406.1 and WP_071457407.1 and WP_071457408.1 and WP_071457409.1)

6. Glucose 6 phosphate isomerase, EC 5.3.1.9
   Beta D glucose 6 phosphate <=> D-Fructose 6-phosphate  (cytosol)

7. Phosphofructokinase, EC 2.7.1.11
   ATP + D-Fructose 6-phosphate => ADP + D-Fructose 1,6-bisphosphate + H+  (cytosol)
   Genes: WP_071457063.1

8. Fructose-bisphosphate aldolase, EC 4.1.2.13
   D-Fructose 1,6-bisphosphate <=> Dihydroxyacetone phosphate + Glyceraldehyde 3-phosphate  (cytosol)
   Genes: WP_071456600.1 or WP_071457207.1

9. Triose-phosphate isomerase, EC 5.3.1.1
   Dihydroxyacetone phosphate <=> Glyceraldehyde 3-phosphate  (cytosol)
   Genes: WP_071457115.1

10. Glyceraldehyde-3-phosphate dehydrogenase, EC 1.2.1.59
   Glyceraldehyde 3-phosphate + Nicotinamide adenine dinucleotide + Phosphate <=> 3-Phospho-D-glyceroyl phosphate + H+ + Nicotinamide adenine dinucleotide - reduced  (cytosol)
   Genes: WP_071457117.1

11. Phosphoglycerate kinase, EC 2.7.2.3
   3-Phospho-D-glycerate + ATP <=> 3-Phospho-D-glyceroyl phosphate + ADP  (cytosol)
   Genes: WP_071457116.1

12. Fructose-bisphosphatase, EC 3.1.3.11
   D-Fructose 1,6-bisphosphate + H2O => D-Fructose 6-phosphate + Phosphate  (cytosol)
   Genes: WP_071456386.1

13. Glycine-cleavage complex, EC 1.8.1.4
   Nicotinamide adenine dinucleotide + Dihydrolipolprotein => H+ + Nicotinamide adenine dinucleotide - reduced + Lipoylprotein  (cytosol)
   Genes: WP_071456736.1 or WP_071457406.1

14. Phosphoglycerate mutase, EC 5.4.2.12
   D-Glycerate 2-phosphate <=> 3-Phospho-D-glycerate  (cytosol)
   Genes: WP_071457723.1 or WP_071457796.1 or WP_071457894.1 or WP_084657161.1

15. Glucose-6-phosphate phosphatase, EC 3.1.3.9
   D-Glucose 6-phosphate + H2O => D-Glucose + Phosphate  (cytosol)
   Genes: WP_071456310.1

16. Hexokinase (D-glucose:ATP), EC 2.7.1.2
   ATP + D-Glucose => ADP + D-Glucose 6-phosphate + H+  (cytosol)
   Genes: WP_071456977.1

17. Glycogen phosphorylase
   Glycogen + Phosphate => D-Glucose 1-phosphate  (cytosol)

18. Glucose-1-phosphate adenylyltransferase, EC 2.7.7.27
   ATP + D-Glucose 1-phosphate + H+ => ADPglucose + Diphosphate  (cytosol)
   Genes: WP_071457146.1

19. Glycogen synthase (ADPGlc), EC 2.4.1.21
   ADPglucose => ADP + Glycogen + H+  (cytosol)